EMBL GEMs Clostridium magnum DSM 2767: Transport, Outer Membrane
Organism: Clostridium magnum DSM 2767
12 reactions and 1 gene.
The model file names no subsystems; reactions are grouped by the subsystem or pathway that their identifiers have in BiGG, VMH, KEGG or MetaCyc, so a group may be only a fragment of its pathway.

1. 1,3-propanediol transporter via diffusion (extracellular to periplasm) (13PPDtex)
   1,3-Propanediol [extracellular space] ⇌ 1,3-Propanediol [periplasm]

2. Ketogluconate transport via diffusion  extracellular to periplasm (2DHGLCNtex)
   2-Dehydro-D-gluconate [extracellular space] ⇌ 2-Dehydro-D-gluconate [periplasm]

3. 3-methylbutanoic acid transport via diffusion (extracellular to periplasm) (3MBtex)
   3-Methylbutanoic acid [extracellular space] ⇌ 3-Methylbutanoic acid [periplasm]
   Genes: WP_066627183.1

4. 3OXOADPt LPAREN ex RPAREN (3OXOADPt_ex)
   3-Oxoadipate [extracellular space] ⇌ 3-Oxoadipate [periplasm]

5. 4-Hydroxybenzoate transport (extracellular) (4HBZtex)
   4-Hydroxybenzoate [extracellular space] ⇌ 4-Hydroxybenzoate [periplasm]
   Genes: WP_066627183.1

6. Arsenate transporter (extracellular to periplasm) (ASO4tex)
   Arsenate [extracellular space] ⇌ Arsenate [periplasm]
   Genes: WP_066627183.1

7. Benzyl alcohol transport via diffusion (extraorganism to periplasm) (BZALCtex)
   Benzyl alcohol [periplasm] ⇌ Benzyl alcohol [extracellular space]
   Genes: WP_066627183.1

8. Benzoate transport via diffusion (extracellular to periplasm) (BZtex)
   Benzoate [extracellular space] ⇌ Benzoate [periplasm]
   Genes: WP_066627183.1

9. Guanine transport via diffusion (extracellular to periplasm) (GUAtex)
   Guanine [extracellular space] ⇌ Guanine [periplasm]
   Genes: WP_066627183.1

10. Oxalate:Formate antiporter (extracellular to periplasm) (OXFOtex)
   Oxalate [extracellular space] ⇌ Oxalate [periplasm]
   Genes: WP_066627183.1

11. Protoheme transport irreversible out via diffusion (periplasm to extracellular) (PHEMEtiex)
   Protoheme [periplasm] → Protoheme [extracellular space]

12. Toluene  outer membrane porin transport (TOLtex)
   Toluene [extracellular space] ⇌ Toluene [periplasm]
   Genes: WP_066627183.1